Organism: Geodermatophilus poikilotrophus. Proteins placed by automatic annotation (unreviewed entries).

Other members. Genes: pafA (SAMN04488546_0262, A0A1H9YSJ9), prcA (SAMN04488546_0263, A0A1H9YSM4), prcB (SAMN04488546_0264, A0A1H9YSQ6), pup (SAMN04488546_0266, A0A1H9YSR9)

Pathway: proteasomal Pup-dependent pathway (protein degradation) in Geodermatophilus poikilotrophus.
